One subsystem of EMBL GEMs Prauserella marina DSM 45268, a genome-scale metabolic model of Prauserella marina DSM 45268: 18 reactions and 33 genes.
The model file names no subsystems; reactions are grouped by the subsystem or pathway that their identifiers have in BiGG, VMH, KEGG or MetaCyc, so a group may be only a fragment of its pathway.

reaction | equation | compartment | EC | gene rule | PMID
Alcohol dehydrogenase (ethanol, NADP) | Ethanol + NADP+ ⇌ Acetaldehyde + H+ + NADPH | cytosol | 1.1.1.1, 1.1.1.184, 1.1.1.2 | WP_091809653.1 or WP_091810766.1 | -
Enolase | D-Glycerate 2-phosphate ⇌ H2O + Phosphoenolpyruvate | cytosol | 4.2.1.11 | WP_091809107.1 | -
Pyruvate kinase | ADP + H+ + Phosphoenolpyruvate → ATP + Pyruvate | cytosol | 2.7.1.40 | WP_091795839.1 or WP_091808212.1 | -
L-lactate dehydrogenase | L-Lactate + NAD+ ⇌ H+ + NADH + Pyruvate | cytosol | 1.1.1.27 | WP_091805316.1 | -
Pyruvate dehydrogenase | CoA + NAD+ + Pyruvate → Acetyl-CoA + CO2 + NADH | cytosol | 2.3.1.12 | (WP_091800203.1 and WP_091800258.1 and WP_091800622.1) or (WP_091797166.1 and WP_091798346.1 and WP_091798351.1 and WP_091799007.1) | -
Phosphoenolpyruvate synthase | ATP + H2O + Pyruvate → AMP + 2 H+ + Phosphoenolpyruvate + Phosphate | cytosol | 2.7.9.2 | WP_091799138.1 | -
Fructose-bisphosphate aldolase | D-Fructose 1,6-bisphosphate ⇌ Dihydroxyacetone phosphate + Glyceraldehyde 3-phosphate | cytosol | 4.1.2.13 | WP_091805897.1 | -
Triose-phosphate isomerase | Dihydroxyacetone phosphate ⇌ Glyceraldehyde 3-phosphate | cytosol | 5.3.1.1 | WP_091808499.1 | -
Glyceraldehyde-3-phosphate dehydrogenase | Glyceraldehyde 3-phosphate + NAD+ + Phosphate ⇌ 3-Phospho-D-glyceroyl phosphate + H+ + NADH | cytosol | 1.2.1.59 | WP_091808129.1 | -
Phosphoglycerate kinase | 3-Phospho-D-glycerate + ATP ⇌ 3-Phospho-D-glyceroyl phosphate + ADP | cytosol | 2.7.2.3 | WP_091808131.1 | -
Fructose-bisphosphatase | D-Fructose 1,6-bisphosphate + H2O → D-Fructose 6-phosphate + Phosphate | cytosol | 3.1.3.11 | WP_091809426.1 or WP_091809469.1 | -
Glucose 6 phosphate isomerase | Beta D glucose 6 phosphate ⇌ D-Fructose 6-phosphate | cytosol | 5.3.1.9 | - | -
Glucose-6-phosphate isomerase | D-Glucose 6-phosphate ⇌ D-Fructose 6-phosphate | cytosol | 5.3.1.9 | WP_091808142.1 | -
Glycine-cleavage complex | NAD+ + Dihydrolipolprotein → H+ + NADH + Lipoylprotein | cytosol | 1.8.1.4 | WP_091797166.1 or WP_091798344.1 or (WP_091800184.1 and WP_091810544.1) | -
Glycogen phosphorylase | Glycogen + Phosphate → D-Glucose 1-phosphate | cytosol | - | WP_091807227.1 | -
Hexokinase (D-glucose:ATP) | ATP + D-Glucose → ADP + D-Glucose 6-phosphate + H+ | cytosol | 2.7.1.2 | WP_091798654.1 or WP_091799885.1 or WP_091810168.1 | -
PEPCK re | GTP + Oxaloacetate → CO2 + GDP + Phosphoenolpyruvate | cytosol | 4.1.1.32 | WP_091806162.1 | -
Phosphoglycerate mutase | D-Glycerate 2-phosphate ⇌ 3-Phospho-D-glycerate | cytosol | 5.4.2.12 | WP_091801745.1 or WP_091803022.1 or WP_091808376.1 or WP_091810302.1 | -

Subsystem: Glycolysis / Gluconeogenesis